# Alanine, aspartate and glutamate metabolism - Limimaricola variabilis
KEGG pathway lvr00250
Organism: Limimaricola variabilis (Prokaryotes > Bacteria > Alphaproteobacteria > Limimaricola)
Derived from the reference map by orthology, which does not show that the pathway is active here.
Class: Metabolism > Amino acid metabolism

GABA (gamma-Aminobutyrate) shunt (module M00027, partly present):
Step 1: L-Glutamate => 4-Aminobutanoate. Reaction R00261. No gene is listed for this step.
Step 2: 4-Aminobutanoate <=> Succinate semialdehyde. 4-Aminobutanoate + Pyruvate <=> Succinate semialdehyde + L-Alanine (R10178, EC 2.6.1.96). Catalysed by 4-aminobutyrate---pyruvate transaminase: T8T21_16570.
Step 3: Succinate semialdehyde => Succinate. Succinate semialdehyde + NAD+ + H2O <=> Succinate + NADH + H+ (R00713, EC 1.2.1.16). Catalysed by succinate-semialdehyde dehydrogenase / glutarate-semialdehyde dehydrogenase: T8T21_09610. Alternatively: Succinate semialdehyde + NADP+ + H2O <=> Succinate + NADPH + H+ (R00714, EC 1.2.1.16, 1.2.1.79). Catalysed by succinate-semialdehyde dehydrogenase / glutarate-semialdehyde dehydrogenase: T8T21_09610.

Further reactions:
* L-Glutamate <=> Ammonia + 2-Oxoglutarate. L-Glutamate + NAD+ + H2O <=> 2-Oxoglutarate + Ammonia + NADH + H+ (R00243, EC 1.4.1.3). Catalysed by glutamate dehydrogenase (NAD(P)+): T8T21_14040.
* L-Glutamate <=> Ammonia + 2-Oxoglutarate. L-Glutamate + NADP+ + H2O <=> 2-Oxoglutarate + Ammonia + NADPH + H+ (R00248, EC 1.4.1.13, 1.4.1.3). Catalysed by glutamate dehydrogenase (NAD(P)+): T8T21_14040; glutamate synthase (NADPH) large chain: gltB (T8T21_10750); glutamate synthase (NADPH) small chain: T8T21_10760.
* L-Glutamine + 2-Oxoglutarate => L-Glutamate. 2 L-Glutamate + NADP+ <=> L-Glutamine + 2-Oxoglutarate + NADPH + H+ (R00114, EC 1.4.1.13). Catalysed by glutamate synthase (NADPH) large chain: gltB; glutamate synthase (NADPH) small chain: T8T21_10760.
* L-Glutamate => L-Glutamine. ATP + L-Glutamate + Ammonia <=> ADP + Orthophosphate + L-Glutamine (R00253, EC 6.3.1.2). Catalysed by glutamine synthetase: T8T21_08845, T8T21_08855, glnA (T8T21_05260).
* L-Glutamine => Ammonia + L-Glutamate. L-Glutamine + H2O <=> L-Glutamate + Ammonia (R00256, EC 3.5.1.2, 6.3.5.5). Catalysed by glutaminase: T8T21_03265; carbamoyl-phosphate synthase large subunit: carB (T8T21_15585); carbamoyl-phosphate synthase small subunit: carA (T8T21_07415); phosphoribosylformylglycinamidine synthase subunit PurQ / glutaminase: purQ (T8T21_04735).
* L-Glutamine => Carbamoyl phosphate. 2 ATP + L-Glutamine + HCO3- + H2O <=> 2 ADP + Orthophosphate + L-Glutamate + Carbamoyl phosphate (R00575, EC 6.3.5.5). Catalysed by carbamoyl-phosphate synthase large subunit: carB; carbamoyl-phosphate synthase small subunit: carA.
* L-Glutamine => D-Glucosamine 6-phosphate. L-Glutamine + D-Fructose 6-phosphate <=> L-Glutamate + D-Glucosamine 6-phosphate (R00768, EC 2.6.1.16). Catalysed by glutamine---fructose-6-phosphate transaminase (isomerizing): glmS (T8T21_15835), glmS (T8T21_06415).
* L-Glutamine => 5-Phosphoribosylamine. 5-Phosphoribosylamine + Diphosphate + L-Glutamate <=> L-Glutamine + 5-Phospho-alpha-D-ribose 1-diphosphate + H2O (R01072, EC 2.4.2.14). Catalysed by amidophosphoribosyltransferase: purF (T8T21_06160).
* (S)-1-Pyrroline-5-carboxylate <=> L-Glutamate. (S)-1-Pyrroline-5-carboxylate + NAD+ + 2 H2O <=> L-Glutamate + NADH + H+ (R00707, EC 1.2.1.88). Catalysed by RHH-type transcriptional regulator, proline utilization regulon repressor / proline dehydrogenase / delta 1-pyrroline-5-carboxylate dehydrogenase: putA (T8T21_14290).
* (S)-1-Pyrroline-5-carboxylate <=> L-Glutamate. (S)-1-Pyrroline-5-carboxylate + NADP+ + 2 H2O <=> L-Glutamate + NADPH + H+ (R00708, EC 1.2.1.88). Catalysed by RHH-type transcriptional regulator, proline utilization regulon repressor / proline dehydrogenase / delta 1-pyrroline-5-carboxylate dehydrogenase: putA.
* Pyruvate => L-Alanine. L-Alanine + NAD+ + H2O <=> Pyruvate + Ammonia + NADH + H+ (R00396, EC 1.4.1.1). Catalysed by alanine dehydrogenase: ald (T8T21_13255).
* L-Alanine => Pyruvate. L-Alanine + Glyoxylate <=> Pyruvate + Glycine (R00369, EC 2.6.1.44). Catalysed by alanine-glyoxylate transaminase / serine-glyoxylate transaminase / serine-pyruvate transaminase: T8T21_15970, T8T21_18620, T8T21_06820.
* L-Aspartate <=> Oxaloacetate. L-Aspartate + 2-Oxoglutarate <=> Oxaloacetate + L-Glutamate (R00355, EC 2.6.1.1). Catalysed by aspartate aminotransferase: T8T21_07710; aspartate aminotransferase: T8T21_06905.
* L-Aspartate => Oxaloacetate. L-Aspartate + H2O + Oxygen <=> Oxaloacetate + Ammonia + Hydrogen peroxide (R00357, EC 1.4.3.16). Catalysed by L-aspartate oxidase: T8T21_00460.
* L-Asparagine => L-Aspartate. L-Asparagine + H2O <=> L-Aspartate + Ammonia (R00485, EC 3.5.1.1). Catalysed by L-asparaginase: T8T21_08370.
* L-Aspartate <=> D-Aspartate (R00491, EC 5.1.1.13). Catalysed by aspartate racemase: T8T21_06605.
* L-Aspartate => N6-(1,2-Dicarboxyethyl)-AMP. GTP + IMP + L-Aspartate <=> GDP + Orthophosphate + N6-(1,2-Dicarboxyethyl)-AMP (R01135, EC 6.3.4.4). Catalysed by adenylosuccinate synthase: T8T21_08790.
* N6-(1,2-Dicarboxyethyl)-AMP => Fumarate. N6-(1,2-Dicarboxyethyl)-AMP <=> Fumarate + AMP (R01083, EC 4.3.2.2). Catalysed by adenylosuccinate lyase: purB (T8T21_05270).
* L-Aspartate => N-Carbamoyl-L-aspartate. Carbamoyl phosphate + L-Aspartate <=> Orthophosphate + N-Carbamoyl-L-aspartate (R01397, EC 2.1.3.2). Catalysed by aspartate carbamoyltransferase catalytic subunit: T8T21_13165.
* L-Aspartate => N-(L-Arginino)succinate. ATP + L-Citrulline + L-Aspartate <=> AMP + Diphosphate + N-(L-Arginino)succinate (R01954, EC 6.3.4.5). Catalysed by argininosuccinate synthase: T8T21_11070.
* N-(L-Arginino)succinate => Fumarate. N-(L-Arginino)succinate <=> Fumarate + L-Arginine (R01086, EC 4.3.2.1). Catalysed by argininosuccinate lyase: argH (T8T21_13085).
